Amino acid metabolism > degradation > lysine
Galdieria sulphuraria, MapMan bin assignment (Mercator4 X4, Ensembl Plants 39)

Identifier: 4.2.4
Parent bin: Amino acid metabolism > degradation
Child terms with annotated genes: Amino acid metabolism > degradation > lysine > bifunctional lysine ketoglutarate reductase and saccharopine dehydrogenase (1)

Amino acid metabolism > degradation > lysine > bifunctional lysine ketoglutarate reductase and saccharopine dehydrogenase (1):
Gasu_48290
